Malonyl-CoA biosynthesis in Naganishia liquefaciens

Class: Lipid metabolism. Proteins placed by automatic annotation (unreviewed entries).

Sub-pathway: malonyl-CoA from acetyl-CoA
Step 1 of 1: biotin carboxylase (EC 6.3.4.14); acetyl-CoA carboxylase (EC 6.4.1.2). Genes: NliqN6_4785 (A0A8H3TX02)
  N(6)-biotinyl-L-lysyl-[protein] + hydrogencarbonate + ATP = N(6)-carboxybiotinyl-L-lysyl-[protein] + ADP + phosphate + H(+) [RHEA:13501]
  hydrogencarbonate + acetyl-CoA + ATP = malonyl-CoA + ADP + phosphate + H(+) [RHEA:11308]
